Pathway: Nicotinate and nicotinamide metabolism - Salvia hispanica (chia)
KEGG pathway shis00760
Organism: Salvia hispanica (chia) (Eukaryotes > Plants > Eudicots > Mint family)
Derived from the reference map by orthology, which does not show that the pathway is active here.
Class: Metabolism > Metabolism of cofactors and vitamins

NAD biosynthesis, aspartate => quinolinate => NAD (module M00115, partly present):
1) L-Aspartate => Iminoaspartate. L-Aspartate + Oxygen <=> Iminoaspartate + Hydrogen peroxide (R00481, EC 1.4.3.16). Catalysed by L-aspartate oxidase: AO (125208589).
2) Iminoaspartate => Quinolinate. Quinolinate + 2 H2O + Orthophosphate <=> Iminoaspartate + Glycerone phosphate (R04292, EC 2.5.1.72). Catalysed by quinolinate synthase: QS (125200775).
3) Quinolinate => Nicotinate D-ribonucleotide. Reaction R03348. No gene is listed for this step.
4) Nicotinate D-ribonucleotide <=> Deamino-NAD+. ATP + Nicotinate D-ribonucleotide <=> Diphosphate + Deamino-NAD+ (R03005, EC 2.7.7.1, 2.7.7.18). Catalysed by nicotinamide mononucleotide adenylyltransferase: 125199359, NMNAT (125212743).
5) Deamino-NAD+ => NAD+. ATP + Deamino-NAD+ + L-Glutamine + H2O <=> AMP + Diphosphate + NAD+ + L-Glutamate (R00257, EC 6.3.5.1). Catalysed by NAD+ synthase (glutamine-hydrolysing): 125191409, 125211990, 125214624.

Further reactions:
- Nicotinate D-ribonucleotide <=> Nicotinate. Nicotinate D-ribonucleotide + Diphosphate + ADP + Orthophosphate <=> Nicotinate + 5-Phospho-alpha-D-ribose 1-diphosphate + ATP + H2O + H+ (R01724, EC 6.3.4.21). Catalysed by nicotinate phosphoribosyltransferase: NAPRT1 (125201905), 125202320.
- Nicotinate D-ribonucleotide => Nicotinate D-ribonucleoside. Nicotinate D-ribonucleotide + H2O <=> Nicotinate D-ribonucleoside + Orthophosphate (R03346, EC 3.1.3.5, 3.1.3.-). Catalysed by 5'/3'-nucleotidase: 125205279, 125205280, 125192433, 125196473, 125222632; pyrimidine and pyridine-specific 5'-nucleotidase: 125186564, 125209034.
- Nicotinate D-ribonucleoside => Nicotinate. Nicotinate D-ribonucleoside + H2O <=> Nicotinate + D-Ribose (R10046, EC 3.2.2.3). Catalysed by uridine nucleosidase: URH1 (125199679), 125222213.
- Deamino-NAD+ => Nicotinate D-ribonucleotide. Deamino-NAD+ + H2O <=> AMP + Nicotinate D-ribonucleotide (R03004, EC 3.6.1.22, 3.6.1.9). Catalysed by ectonucleotide pyrophosphatase/phosphodiesterase family member 1/3: 125190153, 125193412; NAD+ diphosphatase: NUDX19 (125216701); ADP-ribose/NAD+ diphosphatase: 125217035, 125217601.
- NAD+ => Nicotinamide D-ribonucleotide. NAD+ + H2O <=> AMP + Nicotinamide D-ribonucleotide (R00103, EC 3.6.1.22, 3.6.1.9). Catalysed by ectonucleotide pyrophosphatase/phosphodiesterase family member 1/3: 125190153, 125193412; NAD+ diphosphatase: NUDX19; ADP-ribose/NAD+ diphosphatase: 125217035, 125217601.
- Nicotinamide D-ribonucleotide <=> NAD+. ATP + Nicotinamide D-ribonucleotide <=> Diphosphate + NAD+ (R00137, EC 2.7.7.1, 2.7.7.18). Catalysed by nicotinamide mononucleotide adenylyltransferase: 125199359, NMNAT.
- NAD+ => NADP+. ATP + NAD+ <=> ADP + NADP+ (R00104, EC 2.7.1.23). Catalysed by NAD+ kinase: NADK3 (125206960), NADK2 (125218629), NADK1 (125201093).
- NAD+ => Nicotinamide. NAD+ + Histone N6-acetyl-L-lysine + H2O <=> Nicotinamide + Histone-L-lysine + O-Acetyl-ADP-ribose + H+ (R10633, EC 2.3.1.286). Catalysed by NAD-dependent protein deacetylase/lipoamidase sirtuin 4: SRT2 (125207238); NAD-dependent protein deacetylase sirtuin 6: SRT1 (125187031).
- NAD+ => Nicotinamide. NAD+ + Protein N6-acetyl-L-lysine + H2O <=> Nicotinamide + Protein lysine + O-Acetyl-ADP-ribose + H+ (R10634, EC 2.3.1.286). Catalysed by NAD-dependent protein deacetylase/lipoamidase sirtuin 4: SRT2; NAD-dependent protein deacetylase sirtuin 6: SRT1.
- Nicotinamide D-ribonucleotide => Nicotinamide-beta-riboside. Nicotinamide D-ribonucleotide + H2O <=> Nicotinamide-beta-riboside + Orthophosphate (R02323, EC 3.1.3.5, 3.1.3.-). Catalysed by 5'/3'-nucleotidase: 125205279, 125205280, 125192433, 125196473, 125222632; pyrimidine and pyridine-specific 5'-nucleotidase: 125186564, 125209034.
- Nicotinamide-beta-riboside => Nicotinamide. Nicotinamide-beta-riboside + H2O <=> Nicotinamide + D-Ribose (R01273, EC 3.2.2.3). Catalysed by uridine nucleosidase: URH1, 125222213.
